Organism: Chunga burmeisteri. Proteins placed by automatic annotation (unreviewed entries).

Member: diphthine--ammonia ligase (EC 6.3.1.14). Genes: Dph6 (CHUBUR_R00295, A0A7K5G581)
  diphthine-[translation elongation factor 2] + NH4(+) + ATP = diphthamide-[translation elongation factor 2] + AMP + diphosphate + H(+) [RHEA:19753]
Member: 2-(3-amino-3-carboxypropyl)histidine synthase (EC 2.5.1.108). Genes: Dph1 (CHUBUR_R03789, A0A7K5GX71)
  L-histidyl-[translation elongation factor 2] + S-adenosyl-L-methionine = 2-[(3S)-amino-3-carboxypropyl]-L-histidyl-[translation elongation factor 2] + S-methyl-5'-thioadenosine + H(+) [RHEA:36783]
Member: diphthine methyl ester synthase (EC 2.1.1.314). Genes: Dph5 (CHUBUR_R00031, A0A7K5G2Y7)
  2-[(3S)-amino-3-carboxypropyl]-L-histidyl-[translation elongation factor 2] + 4 S-adenosyl-L-methionine = diphthine methyl ester-[translation elongation factor 2] + 4 S-adenosyl-L-homocysteine + 3 H(+) [RHEA:42652]
Other members. Genes: Dph2 (CHUBUR_R08608, A0A7K5H0N7)

Pathway: peptidyl-diphthamide biosynthesis (protein modification) in Chunga burmeisteri.
